Pathway: Insulin resistance - Leopardus geoffroyi (Geoffroy's cat)
KEGG pathway lgf04931
Organism: Leopardus geoffroyi (Geoffroy's cat) (Eukaryotes > Animals > Mammals > Carnivora)
The steps and any description are KEGG's general ones. This genome's genes are matched to them by orthology.
Class: Human Diseases > Endocrine and metabolic disease

Insulin resistance is a condition where cells become resistant to the effects of insulin. It is often found in people with health disorders, including obesity, type 2 diabetes mellitus, non-alcoholic fatty liver disease, and cardiovascular diseases. In this diagram multiple mechanisms underlying insulin resistance are shown: (a) increased phosphorylation of IRS (insulin receptor substrate) protein through serine/threonine kinases, such as JNK1 and IKKB, and protein kinase C, (b) increased IRS-1 proteasome degradation via mTOR signaling pathway, (c) decreased activation of signaling molecules including PI3K and AKT, (d) increase in activity of phosphatases including PTPs, PTEN, and PP2A. Regulatory actions such as oxidative stress, mitochondrial dysfunction, accumulation of intracellular lipid derivatives (diacylglycrol and ceramides), and inflammation (via IL-6 and TNFA) contribute to these mechanisms. Consequently, insulin resistance causes reduced GLUT4 translocation, resulting in glucose takeup and glycogen synthesis in skeletal muscle as well as increased hepatic gluconeogenesis and decreased glycogen synthesis in liver. At the bottom of the diagram, interplay between O-GlcNAcylation and serine/threonine phosphorylation is shown. Studies suggested that elevated O-GlcNAc level was correlated to high glucose-induced insulin resistance. Donor UDP-GlcNAc is induced through hexosamine biosynthesis pathway and added to proteins by O-GlcNAc transferase. Elevation of O-GlcNAc modification alters phosphorylation and function of key insulin signaling proteins including IRS-1, PI3K, PDK1, Akt and other transcription factor and cofactors, resulting in the attenuation of insulin signaling cascade.

Interactions and regulation (reference wiring, genes placed by orthology)
- Key: -> activation, -| inhibition, => induced expression, =| repressed expression, --- binding, -+- dissociation, ..> indirect effect, -/- lost interaction, ... state change.
- PTPN1 group (PTPN1, PTPN11, PTPRF, 123596990 [PTPN11]) -| INSR
- PTPN1 group -| IRS1 (dephosphorylation)
- INSR -> IRS1 (phosphorylation)
- IRS1 -> PIK3CD group (PIK3CD, PIK3CA, PIK3CB, PIK3R1, PIK3R2, 123597809 [PIK3R1_2_3])
- PIK3CD group -> PRKCZ
- INS -> RPS6KA6 group (RPS6KA6, RPS6KA3, RPS6KA1, RPS6KA2) (indirect effect)
- INS -> INSR
- RPS6KA6 group -> PPP1CB group (PPP1CB, PPP1CC, PPP1CA, PPP1R3C, PPP1R3D, PPP1R3E, PPP1R3B, PPP1R3A) (phosphorylation)
- PPP1CB group -> GYS1/GYS2 (dephosphorylation)
- GYS1/GYS2 -> Starch
- PRKCB -| INSR (phosphorylation)
- MTOR -> RPS6KB2/RPS6KB1 (phosphorylation)
- RPS6KB2/RPS6KB1 -| IRS1 (phosphorylation)
- GSK3B -| GYS1/GYS2 (phosphorylation)
- TRIB3 -| AKT2/AKT1/AKT3
- PRKAA1 group (PRKAA1, PRKAA2, PRKAB1, PRKAB2, PRKAG1, PRKAG3, PRKAG2) -| ACACB (phosphorylation)
- Malonyl-CoA -| CPT1B
- N-Acylsphingosine -> PRKCQ/PRKCB/PRKCD; PTPA
- PRKCQ/PRKCB/PRKCD -| IRS1 (phosphorylation)
- PTPA -| AKT2/AKT1/AKT3 (dephosphorylation)
- INS -> NR1H3/NR1H2; SREBF1 (indirect effect)
- INSR -> IRS2 (phosphorylation)
- IRS1 -> PIK3CD group
- IRS2 -> PIK3CD group
- NR1H3/NR1H2 -> SREBF1 (indirect effect)
- SREBF1 => ACACB
- PPP1CB group -| PYGB/PYGL/PYGM (dephosphorylation, indirect effect)
- PYGB/PYGL/PYGM -> D-Glucose (indirect effect)
- D-Fructose ..> PPARGC1B
- D-Fructose -> MLXIP/MLXIPL/MLX (indirect effect)
- PPARGC1B -> SREBF1; MLXIP/MLXIPL/MLX
- MLXIP/MLXIPL/MLX => ACACB
- D-Glucose ..> PTPA
- PTPA -> MLXIP/MLXIPL/MLX (dephosphorylation)
- PPARGC1A -> PPARA
- PPARA -> TRIB3
- FOXO1 => PCK1/PCK2; G6PC2/G6PC1/G6PC3
- G6PC2/G6PC1/G6PC3 -> D-Glucose (indirect effect)
- PCK1/PCK2 -> D-Glucose (indirect effect)
- Malonyl-CoA -| CPT1A
- Diacylglycerol -> PRKCE; IKBKB
- PRKCE -> MAPK8/MAPK10/MAPK9
- PRKCE -| INSR (phosphorylation)
- MAPK8/MAPK10/MAPK9 -| IRS2 (phosphorylation)
- INSR -> OGT (phosphorylation)
- IRS1 -> PIK3CD group (phosphorylation)
- PIK3CD group -> Phosphatidylinositol-3,4,5-trisphosphate
- Phosphatidylinositol-3,4,5-trisphosphate -> PDPK1
- PDPK1 -> AKT2/AKT1/AKT3 (phosphorylation)
- AKT2/AKT1/AKT3 -> NOS3 (phosphorylation)
- AKT2/AKT1/AKT3 -| GSK3B; FOXO1 (phosphorylation)
- NOS3 -> Nitric oxide
- GYS1/GYS2 glycosylates OGT
- GYS1/GYS2 -> (Gal)3 (GlcNAc)4 (Man)3
- OGT -| IRS1; PIK3CD group; PDPK1; AKT2/AKT1/AKT3 (glycosylation)
- OGT glycosylates NOS3, GSK3B, NR1H3/NR1H2 and MLXIP/MLXIPL/MLX
- PTEN -| Phosphatidylinositol-3,4,5-trisphosphate (dephosphorylation)
- IL6 -> STAT3 (indirect effect)
- STAT3 => SOCS3
- SOCS3 -| IRS1 (indirect effect)
- Nitric oxide -| IRS1
- TNF -> TNFRSF1A
- TNFRSF1A -> MAPK8/MAPK10/MAPK9; IKBKB (indirect effect)
- IKBKB phosphorylates NFKBIA
- IKBKB -| IRS1 (phosphorylation)
- NFKBIA -+- NFKB1/RELA
- NFKB1/RELA -> NOS3 (indirect effect)
- NFKB1/RELA => IL6; TNF
- NOS3 -> Nitric oxide (indirect effect)
- MAPK8/MAPK10/MAPK9 -| IRS1 (phosphorylation)
- SOCS3 ..> SREBF1
- SOCS3 -| IRS1; IRS2
- SREBF1 -| IRS2 (indirect effect)
- IKBKB -| IRS2 (phosphorylation)
- OGT glycosylates CRTC2 and FOXO1
- CRTC2 -> CREB1 group (CREB1, CREB3L4, CREB3, CREB3L1, CREB3L3, CREB3L2, CREB5)
- CREB1 group -> PPARGC1A (indirect effect)
- PPARGC1A -> OGT

Genes
- PYGB (123579592): glycogen phosphorylase [K00688; EC 2.4.1.1]
- PYGL (123583813): glycogen phosphorylase [K00688; EC 2.4.1.1]
- PYGM (123601907): glycogen phosphorylase [K00688; EC 2.4.1.1]
- GYS1 (123578065): glycogen synthase [K00693; EC 2.4.1.11]
- GYS2 (123590142): glycogen synthase [K00693; EC 2.4.1.11]
- GFPT1 (123580902): glutamine---fructose-6-phosphate transaminase (isomerizing) [K00820; EC 2.6.1.16]
- GFPT2 (123601372): glutamine---fructose-6-phosphate transaminase (isomerizing) [K00820; EC 2.6.1.16]
- PIK3CD (123599786): phosphatidylinositol-4,5-bisphosphate 3-kinase catalytic subunit alpha/beta/delta [K00922; EC 2.7.1.153]
- PIK3CA (123611221): phosphatidylinositol-4,5-bisphosphate 3-kinase catalytic subunit alpha/beta/delta [K00922; EC 2.7.1.153]
- PIK3CB (123611503): phosphatidylinositol-4,5-bisphosphate 3-kinase catalytic subunit alpha/beta/delta [K00922; EC 2.7.1.153]
- G6PC2 (123596767): glucose-6-phosphatase [K01084; EC 3.1.3.9]
- G6PC1 (123603760): glucose-6-phosphatase [K01084; EC 3.1.3.9]
- G6PC3 (123603808): glucose-6-phosphatase [K01084; EC 3.1.3.9]
- PTEN (123577340): phosphatidylinositol-3,4,5-trisphosphate 3-phosphatase and dual-specificity protein phosphatase PTEN [K01110; EC 3.1.3.16, 3.1.3.48, 3.1.3.67]
- PCK1 (123579948): phosphoenolpyruvate carboxykinase (GTP) [K01596; EC 4.1.1.32]
- PCK2 (123583427): phosphoenolpyruvate carboxykinase (GTP) [K01596; EC 4.1.1.32]
- ACACB (123588317): acetyl-CoA carboxylase / biotin carboxylase 2 [K01946; EC 6.4.1.2, 6.3.4.14, 2.1.3.15]
- NFKB1 (123594761): nuclear factor NF-kappa-B p105 subunit [K02580]
- 123597809: phosphoinositide-3-kinase regulatory subunit alpha/beta/delta [K02649]
- PIK3R1 (123606583): phosphoinositide-3-kinase regulatory subunit alpha/beta/delta [K02649]
- PIK3R2 (123607407): phosphoinositide-3-kinase regulatory subunit alpha/beta/delta [K02649]
- GSK3B (123610928): glycogen synthase kinase 3 beta [K03083; EC 2.7.11.26]
- TNF (123609595): tumor necrosis factor superfamily, member 2 [K03156]
- TNFRSF1A (123590011): (RefSeq) tumor necrosis factor receptor superfamily member 1A [K03158]
- RPS6KA6 (123594299): ribosomal protein S6 kinase alpha-1/2/3/6 [K04373; EC 2.7.11.1]
- RPS6KA3 (123595131): ribosomal protein S6 kinase alpha-1/2/3/6 [K04373; EC 2.7.11.1]
- RPS6KA1 (123597416): ribosomal protein S6 kinase alpha-1/2/3/6 [K04373; EC 2.7.11.1]
- RPS6KA2 (123609289): ribosomal protein S6 kinase alpha-1/2/3/6 [K04373; EC 2.7.11.1]
- MAPK8 (123576734): mitogen-activated protein kinase 8/9/10 (c-Jun N-terminal kinase) [K04440; EC 2.7.11.24]
- MAPK10 (123595735): mitogen-activated protein kinase 8/9/10 (c-Jun N-terminal kinase) [K04440; EC 2.7.11.24]
- MAPK9 (123601382): mitogen-activated protein kinase 8/9/10 (c-Jun N-terminal kinase) [K04440; EC 2.7.11.24]
- AKT2 (123578945): RAC serine/threonine-protein kinase [K04456; EC 2.7.11.1]
- AKT1 (123584351): RAC serine/threonine-protein kinase [K04456; EC 2.7.11.1]
- AKT3 (123585219): RAC serine/threonine-protein kinase [K04456; EC 2.7.11.1]
- INS (123602754): insulin [K04526]
- INSR (123607347): (RefSeq) insulin receptor isoform X1 [K04527; EC 2.7.10.1]
- RPS6KB2 (123601995): ribosomal protein S6 kinase beta [K04688; EC 2.7.11.1]
- RPS6KB1 (123604483): ribosomal protein S6 kinase beta [K04688; EC 2.7.11.1]
- STAT3 (123603733): signal transducer and activator of transcription 3 [K04692]
- SOCS3 (123604614): suppressor of cytokine signaling 3 [K04696]
- NFKBIA (123583563): NF-kappa-B inhibitor alpha [K04734]
- RELA (123602296): transcription factor p65 [K04735]
- IL6 (123606540): interleukin 6 [K05405]
- PTPRF (123597744): receptor-type tyrosine-protein phosphatase F [K05695; EC 3.1.3.48]
- PTPN1 (123580023): tyrosine-protein phosphatase non-receptor type 1 [K05696; EC 3.1.3.48]
- CREB1 (123599378): cyclic AMP-responsive element-binding protein 1 [K05870]
- PRKCD (123605743): novel protein kinase C delta type [K06068; EC 2.7.11.13]
- CD36 (123606378): (RefSeq) platelet glycoprotein 4 [K06259]
- PPP1CB (123581293): serine/threonine-protein phosphatase PP1 catalytic subunit [K06269; EC 3.1.3.16]
- PPP1CC (123587273): serine/threonine-protein phosphatase PP1 catalytic subunit [K06269; EC 3.1.3.16]
- PPP1CA (123601998): serine/threonine-protein phosphatase PP1 catalytic subunit [K06269; EC 3.1.3.16]
- PDPK1 (123589772): 3-phosphoinositide dependent protein kinase-1 [K06276; EC 2.7.11.1]
- IRS2 (123599725): insulin receptor substrate 2 [K07187]
- PPP1R3C (123576816): protein phosphatase 1 regulatory subunit 3A/B/C/D/E [K07189]
- PPP1R3D (123579919): protein phosphatase 1 regulatory subunit 3A/B/C/D/E [K07189]
- PPP1R3E (123583403): protein phosphatase 1 regulatory subunit 3A/B/C/D/E [K07189]
- PPP1R3B (123586477): protein phosphatase 1 regulatory subunit 3A/B/C/D/E [K07189]
- PPP1R3A (123606734): protein phosphatase 1 regulatory subunit 3A/B/C/D/E [K07189]
- SLC2A4 (123604307): MFS transporter, SP family, solute carrier family 2 (facilitated glucose transporter), member 4 [K07191]
- SREBF1 (123603120): sterol regulatory element-binding transcription factor 1 [K07197]
- PRKAA1 (123577342): 5'-AMP-activated protein kinase, catalytic alpha subunit [K07198; EC 2.7.11.31]
- PRKAA2 (123597962): 5'-AMP-activated protein kinase, catalytic alpha subunit [K07198; EC 2.7.11.31]
- PRKAB1 (123588255): 5'-AMP-activated protein kinase, regulatory beta subunit [K07199]
- PRKAB2 (123598585): 5'-AMP-activated protein kinase, regulatory beta subunit [K07199]
- PRKAG1 (123591044): 5'-AMP-activated protein kinase, regulatory gamma subunit [K07200]
- PRKAG3 (123599478): 5'-AMP-activated protein kinase, regulatory gamma subunit [K07200]
- PRKAG2 (123607140): 5'-AMP-activated protein kinase, regulatory gamma subunit [K07200]
- FOXO1 (123596458): forkhead box protein O1 [K07201]
- PPARGC1A (123596116): alpha peroxisome proliferator-activated receptor gamma coactivator 1-alpha [K07202]
- MTOR (123597172): serine/threonine-protein kinase mTOR [K07203; EC 2.7.11.1]
- IKBKB (123588320): inhibitor of nuclear factor kappa-B kinase subunit beta [K07209; EC 2.7.11.10]
- PTPN11 (123588275): tyrosine-protein phosphatase non-receptor type 11 [K07293; EC 3.1.3.48]
- 123596990: tyrosine-protein phosphatase non-receptor type 11 [K07293; EC 3.1.3.48]
- PPARA (123591748): peroxisome proliferator-activated receptor alpha [K07294]
- SLC2A1 (123597718): MFS transporter, SP family, solute carrier family 2 (facilitated glucose transporter), member 1 [K07299]
- SLC2A2 (123611254): MFS transporter, SP family, solute carrier family 2 (facilitated glucose transporter), member 2 [K07593]
- NR1H2 (123578702): liver X receptor beta [K08535]
- NR1H3 (123601656): liver X receptor alpha [K08536]
- SLC27A4 (123592488): solute carrier family 27 (fatty acid transporter), member 1/4 [K08745; EC 6.2.1.-]
- SLC27A1 (123605514): solute carrier family 27 (fatty acid transporter), member 1/4 [K08745; EC 6.2.1.-]
- SLC27A2 (123583038): solute carrier family 27 (fatty acid transporter), member 2 [K08746; EC 6.2.1.-, 6.2.1.3]
- SLC27A5 (123577870): solute carrier family 27 (fatty acid transporter), member 5 [K08748; EC 6.2.1.7]
- SLC27A6 (123603159): solute carrier family 27 (fatty acid transporter), member 6 [K08749]
- CPT1A (123602038): carnitine O-palmitoyltransferase 1, liver isoform [K08765; EC 2.3.1.21]
- SLC27A3 (123586674): solute carrier family 27 (fatty acid transporter), member 3 [K08772; EC 6.2.1.-]
- CREB5 (123606620): cyclic AMP-responsive element-binding protein 5 [K09047]
- CREB3L4 (123586687): cyclic AMP-responsive element-binding protein 3 [K09048]
- CREB3 (123593561): cyclic AMP-responsive element-binding protein 3 [K09048]
- CREB3L1 (123602264): cyclic AMP-responsive element-binding protein 3 [K09048]
- CREB3L3 (123605120): cyclic AMP-responsive element-binding protein 3 [K09048]
- CREB3L2 (123606929): cyclic AMP-responsive element-binding protein 3 [K09048]
- MLXIP (123588443): MAX-like protein X [K09113]
- MLXIPL (123588788): MAX-like protein X [K09113]
- MLX (123603739): MAX-like protein X [K09113]
- OGT (123595160): protein O-GlcNAc transferase [K09667; EC 2.4.1.255]
- AGT (123576492): angiotensinogen [K09821]
- NOS3 (123607114): nitric-oxide synthase, endothelial [K13242; EC 1.14.13.39]
- IRS1 (123599558): insulin receptor substrate 1 [K16172]
- CRTC2 (123586685): CREB-regulated transcription coactivator 2 [K16333]
- PTPA (123593516): serine/threonine-protein phosphatase 2A activator [K17605]
- TBC1D4 (123598722): TBC1 domain family member 4 [K17902]
- PPARGC1B (123576491): peroxisome proliferator-activated receptor gamma coactivator 1-beta [K17962]
- PRKCE (123580733): novel protein kinase C epsilon type [K18050; EC 2.7.11.13]
- PRKCQ (123589910): novel protein kinase C theta type [K18052; EC 2.7.11.13]
- PRKCZ (123597041): atypical protein kinase C zeta type [K18952; EC 2.7.11.13]
- TRIB3 (123580364): tribbles homolog 3 [K19518]
- CPT1B (123592183): carnitine O-palmitoyltransferase 1, muscle isoform [K19523; EC 2.3.1.21]
- PRKCB (123589468): classical protein kinase C beta type [K19662; EC 2.7.11.13]
